heme b biosynthesis V (aerobic) in Hapterophycus canaliculatus
Subsystem of phaeogem Hapterophycus canaliculatus MALE, a genome-scale metabolic model of Hapterophycus canaliculatus. It holds 3 reactions and 17 genes.

1. Protoporphyrin ferro-lyase
   protoheme + 2 H+ ⇌ protoporphyrin IX + Fe2+  (cytosol)
   Genes: (H_canaliculatus_M_contigs10379_1_1) or (H_canaliculatus_M_contigs1016_2_1)

2. Uroporphyrinogen-III carboxy-lyase
   uroporphyrinogen-III + 4 H+ → coproporphyrinogen III + 4 CO2  (cytosol)
   Genes: (H_canaliculatus_M_contigs30205_1_1) or (H_canaliculatus_M_contigs12322_2_1) or (H_canaliculatus_M_contigs5585_1_1) or (H_canaliculatus_M_contigs1041_1_1 and H_canaliculatus_M_contigs30205_1_1) or (H_canaliculatus_M_contigs12876_1_1 and H_canaliculatus_M_contigs45246_1_1) or (H_canaliculatus_M_contigs1041_1_1) or (H_canaliculatus_M_contigs5179_1_1 and H_canaliculatus_M_contigs12322_2_1 and H_canaliculatus_M_contigs44222_1_1)

3. Coproporphyrinogen:oxygen oxidoreductase(decarboxylating)
   coproporphyrinogen III + dioxygen + 2 H+ → protoporphyrinogen IX + 2 CO2 + 2 H2O  (cytosol)
   Genes: (H_canaliculatus_M_contigs11327_1_2) or (H_canaliculatus_M_contigs593_3_1 and H_canaliculatus_M_contigs25722_2_1) or (H_canaliculatus_M_contigs593_3_1 and H_canaliculatus_M_contigs31583_1_1 and H_canaliculatus_M_contigs25722_2_1) or (H_canaliculatus_M_contigs593_3_1) or (H_canaliculatus_M_contigs23124_1_1 and H_canaliculatus_M_contigs77030_1_1 and H_canaliculatus_M_contigs11327_1_2) or (H_canaliculatus_M_contigs2259_1_1) or (H_canaliculatus_M_contigs77030_1_1) or (H_canaliculatus_M_contigs23124_1_1) or (H_canaliculatus_M_contigs31583_1_1)